Organism: Homo sapiens
Evidence: text mining, prediction, high-throughput screens or automatic expansion of pathway diagrams; not curated as such by hand

Text-mined or predicted regulation:
1. E2F4 (Transcription factor E2F4) regulates transcription of [this gene product] [HTRIdb, PAZAR, DoRothEA confidence D; PMID 17531812]
2. Transcription factors without a cited paper, each regulates transcription of [this gene product]: CEBPA, CTCF, E2F1, ESR1, FOXP1, HNF4A, STAT1, TFAP2C [PAZAR, DoRothEA confidence D]; CUX1, ELF5, ELK1, HMGN3, ZBTB11, ZFX, ZHX2 [ReMap, DoRothEA confidence D]; EGR1 [JASPAR, PAZAR, ReMap, DoRothEA confidence B]; ETS1, SOX2 [JASPAR, PAZAR, DoRothEA confidence C]; REST [ENCODE-proximal, HOCOMOCO, JASPAR, ReMap, DoRothEA confidence C]

Target: STMN3
Identifier: Q9NZ72
Protein name: Stathmin-3